MapMan bin: RNA > regulation of transcription > unclassified;RNA > regulation of transcription > PHD finger transcription factor
Species: Chlamydomonas reinhardtii
Database: MapMan bin assignment (MapMan 3, JGI v5.5)
Parent bin: RNA > regulation of transcription > unclassified;RNA > regulation of transcription

Genes assigned to this bin (1):
- CHLRE_06g296950v5 (uncharacterized protein)
